Ribosome - Thermobacillus composti
KEGG pathway tco03010
Organism: Thermobacillus composti (Prokaryotes > Bacteria > Bacilli > Thermobacillus)
Projected from a reference pathway through KEGG orthologs, so not all of it need apply to this organism.
Class: Genetic Information Processing > Translation

## Genes
Theco_0325: 16S ribosomal RNA [K01977]
Theco_1525: 16S ribosomal RNA [K01977]
Theco_2909: 16S ribosomal RNA [K01977]
Theco_3528: 16S ribosomal RNA [K01977]
Theco_3749: 16S ribosomal RNA [K01977]
Theco_0329: 23S ribosomal RNA [K01980]
Theco_1527: 23S ribosomal RNA [K01980]
Theco_2907: 23S ribosomal RNA [K01980]
Theco_3524: 23S ribosomal RNA [K01980]
Theco_3747: 23S ribosomal RNA [K01980]
Theco_0326: 5S ribosomal RNA [K01985]
Theco_1526: 5S ribosomal RNA [K01985]
Theco_2908: 5S ribosomal RNA [K01985]
Theco_3527: 5S ribosomal RNA [K01985]
Theco_3748: 5S ribosomal RNA [K01985]
Theco_1872: ribosomal protein S1 [K02945]
Theco_4017: ribosomal protein S1 [K02945]
Theco_2071: ribosomal protein S2 [K02967]
Theco_0287: ribosomal protein S3, bacterial type [K02982]
Theco_2213: ribosomal protein S4, bacterial/organelle type [K02986]
Theco_0298: ribosomal protein S5, bacterial/organelle type [K02988]
Theco_3779: ribosomal protein S6 [K02990]
Theco_0275: ribosomal protein S7, bacterial/organelle [K02992]
Theco_0295: ribosomal protein S8 [K02994]
Theco_0313: ribosomal protein S9 [K02996]
Theco_0280: ribosomal protein S10, bacterial/organelle [K02946]
Theco_0308: 30S ribosomal protein S11 [K02948]
Theco_0274: ribosomal protein S12, bacterial/organelle [K02950]
Theco_0307: 30S ribosomal protein S13 [K02952]
Theco_0294: ribosomal protein S14 [K02954]
Theco_2052: ribosomal protein S15 [K02956]
Theco_2129: ribosomal protein S16 [K02959]
Theco_0290: 30S ribosomal protein S17 [K02961]
Theco_3781: ribosomal protein S18 [K02963]
Theco_0285: ribosomal protein S19, bacterial/organelle [K02965]
Theco_2413: ribosomal protein S20 [K02968]
Theco_2379: ribosomal protein S21 [K02970]
Theco_0304: hypothetical protein [K02875]
Theco_0266: ribosomal protein L1 [K02863]
Theco_0284: ribosomal protein L2, bacterial/organellar [K02886]
Theco_0281: 50S ribosomal protein L3, bacterial [K02906]
Theco_0282: 50S ribosomal protein L4, bacterial/organelle [K02926]
Theco_0293: ribosomal protein L5 [K02931]
Theco_0296: ribosomal protein L6, bacterial type [K02933]
Theco_0273: ribosomal protein HS6-type (S12/L30/L7a) [K07590]
Theco_3791: ribosomal protein L9 [K02939]
Theco_0268: ribosomal protein L10 [K02864]
Theco_0265: 50S ribosomal protein L11 [K02867]
Theco_0269: ribosomal protein L7/L12 [K02935]
Theco_0312: ribosomal protein L13, bacterial type [K02871]
Theco_0291: ribosomal protein L14, bacterial/organelle [K02874]
Theco_0300: ribosomal protein L15, bacterial/organelle [K02876]
Theco_0288: ribosomal protein L16, bacterial/organelle [K02878]
Theco_0310: ribosomal protein L17 [K02879]
Theco_0297: ribosomal protein L18, bacterial type [K02881]
Theco_2125: ribosomal protein L19 [K02884]
Theco_1013: ribosomal protein L20 [K02887]
Theco_2537: ribosomal protein L21 [K02888]
Theco_0286: ribosomal protein L22, bacterial type [K02890]
Theco_0283: ribosomal protein L23 [K02892]
Theco_0292: ribosomal protein L24, bacterial/organelle [K02895]
Theco_3720: ribosomal protein L25, Ctc-form [K02897]
Theco_2535: ribosomal protein L27 [K02899]
Theco_2173: ribosomal protein L28 [K02902]
Theco_0289: ribosomal protein L29 [K02904]
Theco_0299: ribosomal protein L30, bacterial/organelle [K02907]
Theco_3536: ribosomal protein L31 [K02909]
Theco_2142: ribosomal protein L32 [K02911]
Theco_0262: ribosomal protein L33 [K02913]
Theco_3760: ribosomal protein L34, bacterial type [K02914]
Theco_1012: ribosomal protein L35 [K02916]
Theco_0306: ribosomal protein L36, bacterial type [K02919]
